Streptococcus pneumoniae 2245STDY6092949

Carbohydrate-active enzymes of this genome, by CAZy family (locus or protein name [GenBank protein]).
Taxonomy ID: 1313
Lineage: cellular organisms; Bacteria; Bacillati; Bacillota; Bacilli; Lactobacillales; Streptococcaceae; Streptococcus
Glycoside Hydrolases (GH) in 45 proteins; GlycosylTransferases (GT) in 23 proteins; Polysaccharide Lyases (PL) in 2 proteins; Carbohydrate Esterases (CE) in 3 proteins; Carbohydrate-Binding Modules (CBM) in 18 proteins

GH1
  SAMEA3381439_00537 (BglH) [VFI22471.1]
  SAMEA3381439_01993 (Gmud_2) [VFI30351.1]
  SAMEA3381439_00447 (Lacg_1) [VFI21877.1]
  SAMEA3381439_01122 (Lacg_2) [VFI26065.1]
  SAMEA3381439_00699 (BglA) (fragment) [VFI23571.1]
  SAMEA3381439_01127 (Lacg1) [VFI26097.1]
  SAMEA3381439_00267 (Gmud_1) [VFI20575.1]
GH2+CBM71+CBM71
  SAMEA3381439_00593 (LacZ) [VFI22871.1]
GH13
  SAMEA3381439_01849 (GtfA) [VFI29744.1]
  SAMEA3381439_01839 (TreC) [VFI29693.1]
  SAMEA3381439_00328 (DexB) [VFI21047.1]
  SAMEA3381439_01305 (AmyS) [VFI27085.1]
GH20
  SAMEA3381439_02203 [VFI31033.1]
GH20+GH20
  SAMEA3381439_00074 (Strh_2) [VFI19059.1]
GH23
  SAMEA3381439_00948 [VFI25033.1]
  SAMEA3381439_01064 (IaP) [VFI25724.1]
GH25
  SAMEA3381439_01567 (LytC) [VFI28382.1]
  SAMEA3381439_00911 [VFI24824.1]
GH29
  SAMEA3381439_02208 [VFI31043.1]
  SAMEA3381439_02223 [VFI31073.1]
GH31
  SAMEA3381439_00300 (YicI) [VFI20829.1]
GH32
  SAMEA3381439_01692 (ScrB) [VFI28984.1]
  SAMEA3381439_01752 (SacA) [VFI29274.1]
GH35
  SAMEA3381439_00076 (BgaC) [VFI19077.1]
GH36
  SAMEA3381439_01853 (AgaN) [VFI29764.1]
  SAMEA3381439_02222 [VFI31071.1]
  SAMEA3381439_02221 (RafA) [VFI31069.1]
GH38
  SAMEA3381439_02205 (MngB) [VFI31037.1]
GH73
  SAMEA3381439_00890 (Lytb_3) [VFI24693.1]
GH77
  SAMEA3381439_02165 (MalM) [VFI30957.1]
GH85+CBM32
  SAMEA3381439_00466 (Strh_3) [VFI21995.1]
GH88
  SAMEA3381439_00309 (UgL) [VFI20902.1]
GH92
  SAMEA3381439_02207 [VFI31041.1]
GH95
  SAMEA3381439_01627 [VFI28672.1]
GH101+CBM32
  SAMEA3381439_00347 [VFI21197.1]
GH125
  SAMEA3381439_02206 [VFI31039.1]
GH185
  SAMEA3381439_00445 [VFI21863.1]
GT2
  SAMEA3381439_00090 (Hyad_1) (fragment) [VFI19183.1]
  SAMEA3381439_00108 (PgaC) [VFI19329.1]
  SAMEA3381439_01593 (GtrB) [VFI28501.1]
  SAMEA3381439_00092 (fragment) [VFI19199.1]
  SAMEA3381439_00145 (Kfoc_1) [VFI19612.1]
  SAMEA3381439_00337 (Kfoc_2) [VFI21116.1]
  SAMEA3381439_01289 (Hyad_2) [VFI27003.1]
  SAMEA3381439_00091 (fragment) [VFI19191.1]
GT4
  SAMEA3381439_00981 (MgtA) [VFI25222.1]
  SAMEA3381439_01290 (CotsA) [VFI27008.1]
  SAMEA3381439_00980 (CpoA) [VFI25216.1]
  SAMEA3381439_00144 (EpsG) (fragment) [VFI19604.1]
GT5
  SAMEA3381439_01027 (GlgA) [VFI25492.1]
GT8
  SAMEA3381439_00335 (GspA) (fragment) [VFI21100.1]
GT28
  SAMEA3381439_00653 (MurG) [VFI23290.1]
GT35
  SAMEA3381439_02164 (Glgp-2) [VFI30955.1]
GT51
  SAMEA3381439_01976 (Pbp2A) [VFI30311.1]
  SAMEA3381439_02157 (Pbp1B) [VFI30941.1]
  SAMEA3381439_00348 (Pbp1A) [VFI21205.1]
GT119
  SAMEA3381439_00971 (FtsW) [VFI25167.1]
  SAMEA3381439_01398 (RodA) [VFI27542.1]
GT121
  SAMEA3381439_01848 [VFI29739.1]
GT131
  SAMEA3381439_00338 [VFI21124.1]
PL12
  SAMEA3381439_00314 [VFI20942.1]
CE4
  SAMEA3381439_01387 (PgdA) [VFI27486.1]
CE7
  SAMEA3381439_01666 (CaH) [VFI28857.1]
CE9
  SAMEA3381439_02094 (NagA) [VFI30814.1]
CBM34+GH13
  SAMEA3381439_00965 (NplT) (fragment) [VFI25132.1]
CBM40+GH33
  neuraminidase (Nana_3) [VFI28847.1]
CBM40+GH33+GH33
  SAMEA3381439_01658 (Nanb_2) [VFI28817.1]
  SAMEA3381439_01266 (Nanb_1) [VFI26901.1]
CBM41+CBM41+CBM48+GH13
  SAMEA3381439_00270 (Pula_1) [VFI20599.1]
CBM41+CBM48+GH13
  SAMEA3381439_01022 (Pula_2) [VFI25462.1]
CBM47
  SAMEA3381439_01417 (Ply_1) (fragment) [VFI27637.1]
  SAMEA3381439_01418 (fragment) [VFI27642.1]
CBM48+GH13
  SAMEA3381439_01024 (GlgB) [VFI25474.1]
CBM50
  SAMEA3381439_02101 [VFI30835.1]
  SAMEA3381439_00114 (XlyA) [VFI19382.1]
CBM51+CBM51+GH98
  SAMEA3381439_02220 (Fucolectin-reL) [VFI31067.1]
CBM70+PL8
  SAMEA3381439_00302 [VFI20845.1]